One subsystem of EMBL GEMs Bermanella marisrubri RED65, a genome-scale metabolic model of Bermanella marisrubri RED65: 4 reactions and 2 genes.
The model file names no subsystems; reactions are grouped by the subsystem or pathway that their identifiers have in BiGG, VMH, KEGG or MetaCyc, so a group may be only a fragment of its pathway.

1. Betaine-aldehyde dehydrogenase, EC 1.2.1.8
   Betaine aldehyde + H2O + NAD+ -> Glycine betaine + 2 H+ + NADH  (cytosol)
   Genes: WP_007017002.1

2. Glycine-cleavage complex, EC 1.4.4.2
   Glycine + H+ + Lipoylprotein -> CO2 + S Aminomethyldihydrolipoylprotein  (cytosol)

3. Dihydrolipoamide dehydrogenase
   NAD+ + Dihydrolipoyl carrier protein LarG -> H+ + NADH + Lipoyl carrier protein LarG  (cytosol)

4. SER AL, EC 4.3.1.19
   L-Serine -> H+ + Pyruvate + Ammonia  (cytosol)
   Genes: WP_007018555.1

Genes: WP_007017002.1, WP_007018555.1

Subsystem: Glycine, serine and threonine metabolism